# Amino acid metabolism > biosynthesis > aspartate family > aspartate-derived amino acids > isoleucine > ketol-acid reductoisomerase

Organism: Oryza alta
Source: MapMan bin assignment (PLAZA 5.0)

Genes assigned to this bin (4):
- GWHGAZTO056474
- GWHGAZTO036309
- GWHGAZTO004140
- GWHGAZTO085198

Identifier: 4.1.2.2.8.4
Parent bin: Amino acid metabolism > biosynthesis > aspartate family > aspartate-derived amino acids > isoleucine
